AGORA2 Acidaminococcus intestini RyC MR95: Vitamin B2 metabolism
Organism: Acidaminococcus intestini RyC MR95
11 reactions and 8 genes.

1. 3,4-Dihydroxy-2-butanone-4-phosphate synthase, EC 4.1.99.12
   D-ribulose 5-phosphate(2-) -> 3,4-dihydroxy-2-butanone 4-phosphate + Formate + proton  (cytosol)
   Genes: 568816.4.353_6.peg
   MetaNetX MNXR26412

2. riboflavin synthase, EC 2.5.1.9
   4-(1-D-Ribitylamino)-5-aminouracil + 3,4-dihydroxy-2-butanone 4-phosphate -> 6,7-Dimethyl-8-(1-D-ribityl)lumazine + 2 Water + hydrogenphosphate  (cytosol)
   Genes: 568816.4.354_8.peg
   MetaNetX MNXR82301

3. riboflavin synthase, EC 2.5.1.9
   2 6,7-Dimethyl-8-(1-D-ribityl)lumazine -> 4-(1-D-Ribitylamino)-5-aminouracil + Riboflavin  (cytosol)
   Genes: 568816.4.352_10.peg
   MetaNetX MNXR84099

4. Riboflavin Kinase, EC 2.7.1.26
   ATP + Riboflavin -> ADP + FMN + proton  (cytosol)
   Genes: 568816.4.1537_17_19.peg
   KEGG R00549; MetaNetX MNXR103429

5. FMN Adenylyltransferase, EC 2.7.7.2
   ATP + FMN + proton -> Flavin adenine dinucleotide oxidized + Diphosphate  (cytosol)
   Genes: 568816.4.1537_17_19.peg
   Rhea 17240; KEGG R00161; MetaNetX MNXR95501

6. diaminohydroxyphosphoribosylaminopryrimidine deaminase (25drapp), EC 3.5.4.26
   2,5-Diamino-6-(ribosylamino)-4-(3H)-pyrimidinone 5-phosphate + Water + proton -> 5-Amino-6-(5-phosphoribosylamino)uracil + Ammonium  (cytosol)
   Genes: 568816.4.351_2_5.peg

7. 5-amino-6-(5-phosphoribosylamino)uracil reductase, EC 1.1.1.193
   5-Amino-6-(5-phosphoribosylamino)uracil + proton + Nicotinamide adenine dinucleotide phosphate - reduced -> 5-Amino-6-(5-phosphoribitylamino)uracil + Nicotinamide adenine dinucleotide phosphate  (cytosol)
   Genes: 568816.4.351_2_5.peg
   MetaNetX MNXR745

8. pyrimidine phosphatase, EC 3.1.3.-
   5-Amino-6-(5-phosphoribitylamino)uracil + Water -> 4-(1-D-Ribitylamino)-5-aminouracil + hydrogenphosphate  (cytosol)
   MetaNetX MNXR4352

9. GTP cyclohydrolase II, EC 3.5.4.25
   GTP + 3 Water -> 2,5-Diamino-6-hydroxy-4-(5-phosphoribosylamino)-pyrimidine + Formate + 2 proton + Diphosphate  (cytosol)
   Genes: 568816.4.353_6.peg
   MetaNetX MNXR2835

10. diaminohydroxyphosphoribosylaminopyrimidine deaminase, EC 3.5.4.26
   2,5-Diamino-6-hydroxy-4-(5-phosphoribosylamino)-pyrimidine + Water + proton -> 5-Amino-6-(5-phosphoribosylamino)uracil + Ammonium  (cytosol)
   Genes: 568816.8.peg.357 and 568816.8.peg.357
   MetaNetX MNXR82287

11. GTP diphosphokinase, EC 2.7.6.5
   ATP + GTP -> AMP + Guanosine 3-diphosphate 5-triphosphate + proton  (cytosol)
   Genes: 568816.8.peg.635 or 568816.8.peg.1058
   MetaNetX MNXR69192

Genes: 568816.4.351_2_5.peg, 568816.4.353_6.peg, 568816.8.peg.357, 568816.4.1537_17_19.peg, 568816.8.peg.635, 568816.8.peg.1058, 568816.4.354_8.peg, 568816.4.352_10.peg